Organism: Martinezella miluonensis. Proteins placed by automatic annotation (unreviewed entries).

Member: glutathione gamma-glutamate hydrolase (EC 3.4.19.13); gamma-glutamyltransferase (EC 2.3.2.2). Genes: GA0061102_101468 (A0A1C3VKY9)
  glutathione + H2O = L-cysteinylglycine + L-glutamate [RHEA:28807]
  an S-substituted glutathione + H2O = an S-substituted L-cysteinylglycine + L-glutamate [RHEA:59468]
  an N-terminal (5-L-glutamyl)-[peptide] + an alpha-amino acid = 5-L-glutamyl amino acid + an N-terminal L-alpha-aminoacyl-[peptide] [RHEA:23904]

Pathway: glutathione metabolism (sulfur metabolism) in Martinezella miluonensis.
